Organism: Panaeolus cyanescens. Proteins placed by automatic annotation (unreviewed entries).

Sub-pathway: (R)-mevalonate from acetyl-CoA
Step 3 of 3: hydroxymethylglutaryl-CoA reductase (NADPH) (EC 1.1.1.34). Genes: CVT24_008466 (A0A409VBS6)
  (R)-mevalonate + 2 NADP(+) + CoA = (3S)-3-hydroxy-3-methylglutaryl-CoA + 2 NADPH + 2 H(+) [RHEA:15989]

Pathway: (R)-mevalonate biosynthesis (metabolic intermediate biosynthesis) in Panaeolus cyanescens.
